Pathway: Phenylalanine, tyrosine and tryptophan biosynthesis - Phaeobacter bryozoorum
KEGG pathway pbrz00400
Organism: Phaeobacter bryozoorum (Prokaryotes > Bacteria > Alphaproteobacteria > Phaeobacter)
Projected from a reference pathway through KEGG orthologs, so not all of it need apply to this organism.
Only part of this genome's gene assignments is listed here.
Class: Metabolism > Amino acid metabolism

Reactions:
- 2-Dehydro-3-deoxy-D-arabino-heptonate 7-phosphate => 3-Dehydroquinate. 2-Dehydro-3-deoxy-D-arabino-heptonate 7-phosphate <=> 3-Dehydroquinate + Orthophosphate (R03083, EC 4.2.3.4). Catalysed by 3-dehydroquinate synthase: aroB (ACEQPH_11390).
